Nucleotide salvage pathway in Acinetobacter lwoffii SH145
Subsystem of AGORA2 Acinetobacter lwoffii SH145, a genome-scale metabolic model of Acinetobacter lwoffii SH145, version 2.01. It holds 4 reactions and 5 genes.

reaction | equation | compartment | EC | gene rule | PMID
Adenine Phosphoribosyltransferase | Adenine + 5-Phospho-alpha-D-ribose 1-diphosphate -> AMP + Diphosphate | cytosol | 2.4.2.7, 2.4.2.8 | WP_004279416.1 or HMPREF0017_RS05050 | -
Guanine Phosphoribosyltransferase | Guanine + 5-Phospho-alpha-D-ribose 1-diphosphate -> GMP + Diphosphate | cytosol | 2.4.2.22, 2.4.2.7, 2.4.2.8 | HMPREF0017_RS14280 | -
Hypoxanthine Phosphoribosyltransferase (Hypoxanthine) | Hypoxanthine + 5-Phospho-alpha-D-ribose 1-diphosphate -> IMP + Diphosphate | cytosol | 2.4.2.8 | HMPREF0017_RS14280 | -
uracil phosphoribosyltransferase | 5-Phospho-alpha-D-ribose 1-diphosphate + uracil -> Diphosphate + UMP | cytosol | 2.4.2.9 | unknown gene and (upp [WP_004280765.1] or HMPREF0017_RS09825) | -

Genes: WP_004279416.1, HMPREF0017_RS05050, HMPREF0017_RS14280, upp, HMPREF0017_RS09825